Sulfate assimilation in Hortaea werneckii EXF-2000

Class: Sulfur metabolism. Proteins placed by automatic annotation (unreviewed entries).

Member: sulfate adenylyltransferase (EC 2.7.7.4); adenylyl-sulfate kinase (EC 2.7.1.25). Genes: MET3 (BTJ68_01016, A0A1Z5TSP8)
  sulfate + ATP + H(+) = adenosine 5'-phosphosulfate + diphosphate [RHEA:18133]
  adenosine 5'-phosphosulfate + ATP = 3'-phosphoadenylyl sulfate + ADP + H(+) [RHEA:24152]
Member: adenylyl-sulfate kinase (EC 2.7.1.25); sulfate adenylyltransferase (EC 2.7.7.4). Genes: MET3 (BTJ68_00953, A0A1Z5TSV4)
  adenosine 5'-phosphosulfate + ATP = 3'-phosphoadenylyl sulfate + ADP + H(+) [RHEA:24152]
  sulfate + ATP + H(+) = adenosine 5'-phosphosulfate + diphosphate [RHEA:18133]
